A KEGG organism pathway
Organism: Clostridium isatidis (Prokaryotes > Bacteria > Clostridia > Clostridium)
The steps and any description are KEGG's general ones. This genome's genes are matched to them by orthology.

Genes:
  BEN51_10760: beta-N-acetylhexosaminidase [K12373; EC 3.2.1.52]

The pathway described above: Other glycan degradation - Clostridium isatidis
KEGG pathway cia00511
Class: Metabolism > Glycan biosynthesis and metabolism
